Pentose and glucuronate interconversions in Thielavia terrestris (strain ATCC 38088 / NRRL 8126)
Subsystem of Path2Models BMID000000142304, a genome-scale metabolic model of Thielavia terrestris (strain ATCC 38088 / NRRL 8126). It holds 7 reactions and 8 genes.
The model assigns no subsystems; reactions are grouped by the KEGG pathway of their KEGG reaction, so a group may be only a fragment of its pathway. Arrows are two-way because the pipeline did not curate directions.

1. D-Ribulose-5-phosphate 3-epimerase, EC 5.1.3.1
   D-xylulose 5-phosphate(2-) <=> D-ribulose 5-phosphate(2-)  (intracellular)
   Genes: THITE_2086916
   KEGG R01529

2. ATP:D-xylulose 5-phosphotransferase, EC 2.7.1.17
   H(+) + D-xylulose 5-phosphate(2-) + ADP <=> ATP + D-Xylulose  (intracellular)
   Genes: THITE_2118925
   KEGG R01639

3. UTP:alpha-D-glucose-1-phosphate uridylyltransferase, EC 2.7.7.9
   H(+) + diphosphate(3-) + UDP-D-glucose(2-) <=> H(+) + UTP (3-) + alpha-D-glucose 1-phosphate(2-)  (intracellular)
   Genes: THITE_2121787
   KEGG R00289

4. Pectin pectylhydrolase, EC 3.1.1.11
   H2O + a pectin <=> methanol + Pectate  (intracellular)
   Genes: THITE_34437
   KEGG R02362, R06250

5. 2,5-dioxopentanoate:NADP+ 5-oxidoreductase, EC 1.2.1.-, 1.2.1.26, 1.2.1.3
   H2O + NADP(+) + 2,5-dioxopentanoate <=> 2 H(+) + 2-oxoglutarate + NADPH  (intracellular)
   Genes: THITE_2123173
   KEGG R00264

6. UDP-glucose:NAD+ 6-oxidoreductase, EC 1.1.1.22
   H2O + UDP-D-glucose(2-) + 2 NAD(+) <=> 3 H(+) + 2 NADH(2-) + UDP-alpha-D-glucuronate(3-)  (intracellular)
   Genes: THITE_128638 or THITE_2053513
   KEGG R00286

7. 2-Dehydro-3-deoxy-D-gluconate:NAD+ 5-oxidoreductase, EC 1.1.1.125, 1.1.1.127
   H(+) + NADH(2-) + 3-deoxy-D-glycero-hexo-2,5-diulosonate <=> 2-dehydro-3-deoxy-D-gluconate + NAD(+)  (intracellular)
   Genes: THITE_2111388
   KEGG R01542